Protoheme biosynthesis in Penicillium brasilianum

Class: Porphyrin-containing compound metabolism. Proteins placed by automatic annotation (unreviewed entries).

Sub-pathway: protoheme from protoporphyrin-IX
Step 1 of 1: protoporphyrin ferrochelatase (EC 4.98.1.1). Genes: PMG11_08652 (A0A0F7TYD4)
  heme b + 2 H(+) = protoporphyrin IX + Fe(2+) [RHEA:22584]
